ammonium transport

Organism: Nelumbo nucifera
Source: SacredlotusCyc enzyme list, placed on PMN pathways by enzyme name (computationally predicted pathway/genome database)

Reaction steps:
1. ammonium [out] => ammonium [in] (RXN-9615)
   enzyme: ammonium transporter, encoded by LOC104602098, LOC104602547, LOC104602726, LOC104599051, LOC104596709

Genes (5): LOC104602098, LOC104602547, LOC104602726, LOC104599051, LOC104596709

Identifier: PWY-5986
Pathway class: Nitrogen Compound Metabolism; Transport
Evidence in the reference record: experimental
References: PMID 17026539

Summary (from the reference record of this pathway):
Ammonium transport is necessary to transport ammonium from the soil into the root plasma. They play a role in making available ammonium for several metabolic processes, like the conversion of glycine to serine in the photorespiratory nitrogen cycle, deamination of pheylalanine, and degradation of amino acids. The protonated form of ammonium is the one that is available from the soil. It is common in the cytosol, mitochondria, vacoules and in the phloem and xylem of plants. Physiological studies have shown that there are two types of ammonium transporters, HAT and LAT i.e high and low affinity transporters in plants [PMID 1261225]. The expression of these transporters in shoots and roots indicate that they could be involved in intracellular transport within the plant in addition to transporting ammonium from the soil across the root plasma membrane [PMID 14701935]. These are transmembrane proteins belonging to ammonium transporter/methylamine permease/rhesus (AMT/MEP/Rh) protein family, present in all organisms [PMID 17026539].
